Fatty acid biosynthesis in Penicillium polonicum

Class: Lipid metabolism. Proteins placed by automatic annotation (unreviewed entries).

Member: very-long-chain (3R)-3-hydroxyacyl-CoA dehydratase (EC 4.2.1.134). Genes: PENPOL_c005G05787 (A0A1V6NMT9)
  a very-long-chain (3R)-3-hydroxyacyl-CoA = a very-long-chain (2E)-enoyl-CoA + H2O [RHEA:45812]
Member: very-long-chain 3-oxoacyl-CoA reductase (EC 1.1.1.330). Genes: PENPOL_c018G02624 (A0A1V6N9B4)
  a very-long-chain (3R)-3-hydroxyacyl-CoA + NADP(+) = a very-long-chain 3-oxoacyl-CoA + NADPH + H(+) [RHEA:48680]
